Organism: Shewanella oneidensis MR-1
Source: SONE211586Cyc 22.5 (computationally predicted pathway/genome database)

Steps:
1. 2-(2-carboxy-4-methylthiazol-5-yl)ethyl phosphate + 4-amino-2-methyl-5-(diphosphomethyl)pyrimidine + 2 H+ => thiamine phosphate + CO2 + diphosphate (EC 2.5.1.3)
   enzyme: bifunctional hydroxy-(phospho)methylpyrimidine kinase/thiamine-phosphate pyrophosphorylase ThiDE, encoded by thiDE (SO_2444)
2. thiamine phosphate + ATP => thiamine diphosphate + ADP (EC 2.7.4.16)
   enzyme: thiamine-phosphate kinase ThiL, encoded by thiL (SO_3464); located in cytosol

Genes (2): thiDE, thiL

Pathway name: thiamine diphosphate biosynthesis II (Bacillus)

Identifier: PWY-6893
Synonyms: vitamin B1 biosynthesis II; thiamin diphosphate biosynthesis II (Bacillus)
Pathway class: Thiamine Diphosphate Biosynthesis
Evidence: computational
